Tricarboxylic acid cycle in Faecalibacterium langellae

Class: Carbohydrate metabolism. Proteins placed by automatic annotation (unreviewed entries).

Sub-pathway: isocitrate from oxaloacetate
Step 1 of 2: citrate synthase (unknown stereospecificity) (EC 2.3.3.16); citrate (Si)-synthase (EC 2.3.3.1). Genes: CGS46_06745 (A0A2A6ZBS0), CGS46_02210 (A0A2A6ZEF9)
  oxaloacetate + acetyl-CoA + H2O = citrate + CoA + H(+) [RHEA:16845]

Not placed at a step:
Other members. Genes: CGS46_11840 (A0A2A6Z779)
